UDP-N-acetyl-alpha-D-glucosamine biosynthesis in Neomoorella humiferrea

Class: Nucleotide-sugar biosynthesis. Proteins placed by automatic annotation (unreviewed entries).

Sub-pathway: UDP-N-acetyl-alpha-D-glucosamine from N-acetyl-alpha-D-glucosamine 1-phosphate
Step 1 of 1: UDP-N-acetylglucosamine diphosphorylase (EC 2.7.7.23); glucosamine-1-phosphate N-acetyltransferase (EC 2.3.1.157). Genes: glmU (MOHU_10250, A0A2T0ATX3)
  N-acetyl-alpha-D-glucosamine 1-phosphate + UTP + H(+) = UDP-N-acetyl-alpha-D-glucosamine + diphosphate [RHEA:13509]
  alpha-D-glucosamine 1-phosphate + acetyl-CoA = N-acetyl-alpha-D-glucosamine 1-phosphate + CoA + H(+) [RHEA:13725]
